Organism: Brassica napus
Source: MapMan bin assignment (PLAZA 5.0)

Genes assigned to this bin (2):
- A03p16120
- C03p18990

MapMan bin: Protein modification > targeting peptide maturation > mitochondrion > mitochondrial intermediate peptidase (OCT1/MIP)
Identifier: 18.11.2.4
Parent bin: Protein modification > targeting peptide maturation > mitochondrion
